A KEGG organism pathway
Organism: Weissella ceti WS74 (Prokaryotes > Bacteria > Bacilli > Weissella)
Derived from the reference map by orthology, which does not show that the pathway is active here.

Reactions
  Propanoyl phosphate <=> Propanoyl-CoA. Propanoyl-CoA + Orthophosphate <=> Propanoyl phosphate + CoA (R00921, EC 2.3.1.8). Catalysed by phosphate acetyltransferase: WS74_0204.
  Enzyme N6-(dihydrolipoyl)lysine => Enzyme N6-(lipoyl)lysine. Enzyme N6-(dihydrolipoyl)lysine + NAD+ <=> Enzyme N6-(lipoyl)lysine + NADH + H+ (R07618, EC 1.8.1.4). Catalysed by dihydrolipoyl dehydrogenase: WS74_0657.
  Propanoate <=> Propanoyl phosphate. ATP + Propanoate <=> ADP + Propanoyl phosphate (R01353, EC 2.7.2.1). Catalysed by acetate kinase: WS74_0709.
  Acetyl-CoA => Malonyl-CoA. ATP + Acetyl-CoA + HCO3- <=> ADP + Orthophosphate + Malonyl-CoA (R00742, EC 6.4.1.2). Catalysed by acetyl-CoA carboxylase, biotin carboxylase subunit: WS74_0561; acetyl-CoA carboxylase carboxyl transferase subunit alpha: WS74_0559; acetyl-CoA carboxylase carboxyl transferase subunit beta: WS74_0560; acetyl-CoA carboxylase biotin carboxyl carrier protein: WS74_0563.
  2-Hydroxybutanoic acid <=> 2-Oxobutanoate. 2-Hydroxybutanoic acid + NAD+ <=> 2-Oxobutanoate + NADH + H+ (R01000, EC 1.1.1.27). Catalysed by L-lactate dehydrogenase: WS74_0718.
  (S)-Lactaldehyde <=> Methylglyoxal. (S)-Lactaldehyde + NADP+ <=> Methylglyoxal + NADPH + H+ (R02260, EC 1.1.1.283). Catalysed by methylglyoxal/glyoxal reductase: WS74_1328.

Name of this pathway: Propanoate metabolism - Weissella ceti WS74
KEGG pathway wct00640
Class: Metabolism > Carbohydrate metabolism
